Putrescine biosynthesis II

Organism: Theobroma cacao
Source: Plant Reactome R-TCA-1119304; GO: obsolete putrescine biosynthetic process from arginine (GO:0033388)

Inferred computationally, by protein orthology, from the curated rice pathway; names of forms and residue numbers follow that pathway's proteins.

Part of: Amine and polyamine biosynthesis

Steps in order:

Reaction 1: Arginine decarboxylase
Equation: L-Arg → CO2 + AGM
Takes place in: cytosol
Catalyst: Homologues of pyridoxal-dependent decarboxylase protein (LOC_OS06G04070.1), arginine decarboxylase activity (EC 4.1.1.19)
Where:
  L-Arg = L-argininium(1+)
  AGM = agmatinium(2+)
  Homologues of pyridoxal-dependent decarboxylase protein (LOC_OS06G04070.1) = any of TCM_006773, TCM_020310
Leads to: step 2

Reaction 2: Agmatine deiminase
Equation: AGM + H2O → NH3 + N-Carbamoylputrescine
Takes place in: cytosol
Catalyst: TCM_014443, agmatine deiminase activity (EC 3.5.3.12)
Leads to: step 3

Reaction 3: N-carbamoylputrescine amidase
Equation: N-Carbamoylputrescine + H2O → Putrescine + CO2 + NH3
Takes place in: cytosol
Catalyst: TCM_041385, N-carbamoylputrescine amidase activity (EC 3.5.1.53)
Where:
  Putrescine = 1,4-butanediammonium
Leads on, in another pathway, to: Spermidine synthase (in Spermidine biosynthesis)

Genes (4): TCM_006773, TCM_014443, TCM_020310, TCM_041385